Phospholipid metabolism in Vibrio celticus

Class: Lipid metabolism. Proteins placed by automatic annotation (unreviewed entries).

Member: acyl phosphate:glycerol-3-phosphate acyltransferase (EC 2.3.1.275). Genes: plsY (VCE7224_01631, A0A1C3JCQ6)
  an acyl phosphate + sn-glycerol 3-phosphate = a 1-acyl-sn-glycero-3-phosphate + phosphate [RHEA:34075]
Member: phosphate acyltransferase (EC 2.3.1.274). Genes: plsX (VCE7224_02875, A0A1C3JG12)
  a fatty acyl-[ACP] + phosphate = an acyl phosphate + holo-[ACP] [RHEA:42292]
